Siroheme biosynthesis in Methanofollis tationis

Class: Porphyrin-containing compound metabolism. Proteins placed by automatic annotation (unreviewed entries).

Sub-pathway: sirohydrochlorin from precorrin-2
Step 1 of 1: precorrin-2 dehydrogenase (EC 1.3.1.76). Genes: HWN36_02160 (A0A7K4HLV2)
  precorrin-2 + NAD(+) = sirohydrochlorin + NADH + 2 H(+) [RHEA:15613]
